Organism: Aquilegia oxysepala
Source: MapMan bin assignment (PLAZA 5.0)

Genes assigned to this bin (2):
- Aqoxy2G00740
- Aqoxy5G04048

MapMan bin: Coenzyme metabolism > tetrapyrrol biosynthesis > protoporphyrin IX formation > uroporphyrinogen III decarboxylase
Identifier: 7.12.4.1
Parent bin: Coenzyme metabolism > tetrapyrrol biosynthesis > protoporphyrin IX formation
